A KEGG organism pathway
Organism: Microbulbifer thermotolerans (Prokaryotes > Bacteria > other Gammaproteobacteria > Microbulbifer)
Genes are placed on KEGG's reference pathway by orthology. The organism may not use every step.

Reaction sequence 1:
1. L-Aspartate => 4-Phospho-L-aspartate. ATP + L-Aspartate <=> ADP + 4-Phospho-L-aspartate (R00480, EC 2.7.2.4). Catalysed by aspartate kinase: A3224_09995, A3224_12435.
2. 4-Phospho-L-aspartate => L-Aspartate 4-semialdehyde. L-Aspartate 4-semialdehyde + Orthophosphate + NADP+ <=> 4-Phospho-L-aspartate + NADPH + H+ (R02291, EC 1.2.1.11). Catalysed by aspartate-semialdehyde dehydrogenase: A3224_05675, A3224_05680.
3. L-Aspartate 4-semialdehyde => L-2,4-Diaminobutanoate. L-Glutamate + L-Aspartate 4-semialdehyde <=> 2-Oxoglutarate + L-2,4-Diaminobutanoate (R06977, EC 2.6.1.76). Catalysed by diaminobutyrate-2-oxoglutarate transaminase: A3224_12445.
4. L-2,4-Diaminobutanoate => N(gamma)-Acetyldiaminobutyrate. L-2,4-Diaminobutanoate + Acetyl-CoA <=> N(gamma)-Acetyldiaminobutyrate + CoA (R06978, EC 2.3.1.178). Catalysed by L-2,4-diaminobutyric acid acetyltransferase: A3224_12450.
5. N(gamma)-Acetyldiaminobutyrate => Ectoine. N(gamma)-Acetyldiaminobutyrate <=> H2O + Ectoine (R06979, EC 4.2.1.108). Catalysed by L-ectoine synthase: A3224_12440.

Reaction sequence 2:
1. 3-Phospho-D-glycerate <=> 3-Phosphonooxypyruvate. 3-Phospho-D-glycerate + NAD+ <=> 3-Phosphonooxypyruvate + NADH + H+ (R01513, EC 1.1.1.95). Catalysed by D-3-phosphoglycerate dehydrogenase / 2-oxoglutarate reductase: A3224_14425.
2. 3-Phosphonooxypyruvate <=> O-Phospho-L-serine. O-Phospho-L-serine + 2-Oxoglutarate <=> 3-Phosphonooxypyruvate + L-Glutamate (R04173, EC 2.6.1.52). Catalysed by phosphoserine aminotransferase: A3224_06905.
3. O-Phospho-L-serine => L-Serine. O-Phospho-L-serine + H2O <=> L-Serine + Orthophosphate (R00582, EC 3.1.3.3). Catalysed by phosphoserine phosphatase: A3224_01625.

Reaction sequence 3:
1. Glycine + Lipoylprotein <=> [Protein]-S8-aminomethyldihydrolipoyllysine + CO2 (R03425, EC 1.4.4.2). Catalysed by glycine cleavage system P protein (glycine dehydrogenase): A3224_11555.
2. [Protein]-S8-aminomethyldihydrolipoyllysine + Tetrahydrofolate <=> Dihydrolipoylprotein + 5,10-Methylenetetrahydrofolate + Ammonia (R04125, EC 2.1.2.10). Catalysed by glycine cleavage system T protein (aminomethyltransferase): gcvT (A3224_14100).
3. Dihydrolipoylprotein => Lipoylprotein. Dihydrolipoylprotein + NAD+ <=> Lipoylprotein + NADH + H+ (R03815, EC 1.8.1.4). Catalysed by dihydrolipoyl dehydrogenase: A3224_05420.
4. From the substrate of step 2: Glycine + Tetrahydrofolate => Ammonia + 5,10-Methylenetetrahydrofolate. Glycine + Tetrahydrofolate + NAD+ <=> 5,10-Methylenetetrahydrofolate + Ammonia + CO2 + NADH + H+ (R01221, EC 1.4.1.27). Catalysed by glycine cleavage system P protein (glycine dehydrogenase): A3224_11555; dihydrolipoyl dehydrogenase: A3224_05420; glycine cleavage system T protein (aminomethyltransferase): gcvT; glycine cleavage system H protein: A3224_14095.

Reaction sequence 4 (genes listed for only part of it):
1. L-Aspartate => 4-Phospho-L-aspartate. Reaction R00480 (A3224_09995, A3224_12435), as in step 1 of reaction sequence 1.
2. 4-Phospho-L-aspartate => L-Aspartate 4-semialdehyde. Reaction R02291 (A3224_05675, A3224_05680), as in step 2 of reaction sequence 1.
3. L-Aspartate 4-semialdehyde <=> L-Homoserine. L-Homoserine + NAD+ <=> L-Aspartate 4-semialdehyde + NADH + H+ (R01773, EC 1.1.1.3). Catalysed by homoserine dehydrogenase: A3224_06265. Alternatively: L-Homoserine + NADP+ <=> L-Aspartate 4-semialdehyde + NADPH + H+ (R01775, EC 1.1.1.3). Catalysed by homoserine dehydrogenase: A3224_06265.
4. L-Homoserine => O-Phospho-L-homoserine. Reaction R01771. No gene is listed for this step.
5. O-Phospho-L-homoserine => L-Threonine. O-Phospho-L-homoserine + H2O <=> L-Threonine + Orthophosphate (R01466, EC 4.2.3.1). Catalysed by threonine synthase: A3224_06270.

Further reactions:
* Glycine <=> L-Serine. 5,10-Methylenetetrahydrofolate + Glycine + H2O <=> Tetrahydrofolate + L-Serine (R00945, EC 2.1.2.1). Catalysed by glycine hydroxymethyltransferase: glyA (A3224_12650).
* L-Serine => Pyruvate. L-Serine <=> Pyruvate + Ammonia (R00220, EC 4.3.1.17, 4.3.1.19). Catalysed by L-serine dehydratase: A3224_07365; threonine dehydratase: A3224_14160, A3224_11000.
* Glycine <=> L-2-Amino-3-oxobutanoic acid. Acetyl-CoA + Glycine <=> CoA + L-2-Amino-3-oxobutanoic acid (R00371, EC 2.3.1.29). Catalysed by glycine C-acetyltransferase: A3224_05945.
* L-Threonine => 2-Oxobutanoate. L-Threonine <=> 2-Oxobutanoate + Ammonia (R00996, EC 4.3.1.19). Catalysed by threonine dehydratase: A3224_14160, A3224_11000.
* L-Threonine => L-2-Amino-3-oxobutanoic acid. L-Threonine + NAD+ <=> L-2-Amino-3-oxobutanoic acid + NADH + H+ (R01465, EC 1.1.1.103). Catalysed by threonine 3-dehydrogenase: tdh (A3224_05940).
* L-Serine => Phosphatidylserine. CDP-diacylglycerol + L-Serine <=> CMP + Phosphatidylserine (R01800, EC 2.7.8.8). Catalysed by CDP-diacylglycerol---serine O-phosphatidyltransferase: A3224_02835.
* L-Serine => L-Tryptophan. L-Serine + Indoleglycerol phosphate <=> L-Tryptophan + D-Glyceraldehyde 3-phosphate + H2O (R02722, EC 4.2.1.20). Catalysed by tryptophan synthase alpha chain: A3224_05705; tryptophan synthase beta chain: A3224_05700.
* D-Glycerate <=> Hydroxypyruvate. D-Glycerate + NAD+ <=> Hydroxypyruvate + NADH + H+ (R01388, EC 1.1.1.29). Catalysed by glycerate dehydrogenase: A3224_03205.
* D-Glycerate => 3-Phospho-D-glycerate. ATP + D-Glycerate <=> ADP + 3-Phospho-D-glycerate (R01514, EC 2.7.1.31). Catalysed by D-glycerate 3-kinase: A3224_02945.
* 2-Phospho-D-glycerate <=> 3-Phospho-D-glycerate (R01518, EC 5.4.2.12). Catalysed by 2,3-bisphosphoglycerate-independent phosphoglycerate mutase: A3224_14920.

This pathway is Glycine, serine and threonine metabolism - Microbulbifer thermotolerans.
KEGG pathway mthd00260
Class: Metabolism > Amino acid metabolism

Serine is derived from 3-phospho-D-glycerate, an intermediate of glycolysis, and glycine is derived from serine. Threonine is an essential amino acid, which animals cannot synthesize. In bacteria and plants, threonine is derived from aspartate.

Modules complete in this genome:
* Serine biosynthesis, glycerate-3P => serine (M00020)
* Ectoine biosynthesis, aspartate => ectoine (M00033)
* Glycine cleavage system (M00621)
